Porphyrin metabolism - Polynucleobacter corsicus
KEGG pathway pcos00860
Organism: Polynucleobacter corsicus (Prokaryotes > Bacteria > Betaproteobacteria > Polynucleobacter)
Derived from the reference map by orthology, which does not show that the pathway is active here.
Class: Metabolism > Metabolism of cofactors and vitamins

Porphyrins are a group of chemical compounds with the backbone ring structure consisting of four linked pyrrole units. Metal complexes of porphyrins, as well as those of corrinoids with the one-carbon shorter ring structure, play important biological roles. They include iron-containing heme, magnesium-containing chlorophyll, nickel-containing coenzyme F430 and cobalt-containing cobamide (such as vitamin B12 coenzyme) as shown in this map.

Heme biosynthesis, plants and bacteria, glutamate => heme (module M00121, partly present)
Step 1: L-Glutamate => L-Glutamyl-tRNA(Glu). tRNA(Glu) + L-Glutamate + ATP <=> L-Glutamyl-tRNA(Glu) + Diphosphate + AMP (R05578, EC 6.1.1.17). Catalysed by glutamyl-tRNA synthetase: C2747_05410.
Step 2: L-Glutamyl-tRNA(Glu) => (S)-4-Amino-5-oxopentanoate. L-Glutamyl-tRNA(Glu) + NADPH + H+ <=> (S)-4-Amino-5-oxopentanoate + tRNA(Glu) + NADP+ (R04109, EC 1.2.1.70). Catalysed by glutamyl-tRNA reductase: C2747_00730, C2747_06785.
Step 3: (S)-4-Amino-5-oxopentanoate => 5-Aminolevulinate. 5-Aminolevulinate <=> (S)-4-Amino-5-oxopentanoate (R02272, EC 5.4.3.8). Catalysed by glutamate-1-semialdehyde 2,1-aminomutase: hemL (C2747_01255).
Step 4: 5-Aminolevulinate => Porphobilinogen. 2 5-Aminolevulinate <=> Porphobilinogen + 2 H2O (R00036, EC 4.2.1.24). Catalysed by porphobilinogen synthase: hemB (C2747_00445).
Step 5: Porphobilinogen => Hydroxymethylbilane. 4 Porphobilinogen + H2O <=> Hydroxymethylbilane + 4 Ammonia (R00084, EC 2.5.1.61). Catalysed by hydroxymethylbilane synthase: hemC (C2747_02520).
Step 6: Hydroxymethylbilane => Uroporphyrinogen III. Reaction R03165. No gene is listed for this step.
Step 7: Uroporphyrinogen III => Coproporphyrinogen III. Uroporphyrinogen III <=> Coproporphyrinogen III + 4 CO2 (R03197, EC 4.1.1.37). Catalysed by uroporphyrinogen decarboxylase: C2747_00120, C2747_06765.
Step 8: Coproporphyrinogen III => Protoporphyrinogen IX. Coproporphyrinogen III + Oxygen <=> Protoporphyrinogen IX + 2 CO2 + 2 H2O (R03220, EC 1.3.3.3). Catalysed by coproporphyrinogen III oxidase: hemF (C2747_02340).
Step 9: Protoporphyrinogen IX => Protoporphyrin. Protoporphyrinogen IX + 3 Acceptor <=> Protoporphyrin + 3 Reduced acceptor (R12605, EC 1.3.99.-). Catalysed by protoporphyrinogen IX oxidase: C2747_01240.
Step 10: Protoporphyrin => Heme. Protoporphyrin + Fe2+ <=> Heme + 2 H+ (R00310, EC 4.98.1.1). Catalysed by protoporphyrin/coproporphyrin ferrochelatase: C2747_08930.

Further reactions
* Uroporphyrinogen III => Precorrin 2. 2 S-Adenosyl-L-methionine + Uroporphyrinogen III <=> 2 S-Adenosyl-L-homocysteine + Precorrin 2 (R03194, EC 2.1.1.107). Catalysed by uroporphyrin-III C-methyltransferase: cobA (C2747_01750).
* Sirohydrochlorin => Cobalt-sirohydrochlorin. Sirohydrochlorin + Cobalt ion <=> Cobalt-sirohydrochlorin + 2 H+ (R05807, EC 4.99.1.3). Catalysed by sirohydrochlorin cobaltochelatase: C2747_01745.
* Cob(II)yrinate a,c diamide => Adenosyl cobyrinate a,c diamide. 2 ATP + 2 Cob(II)yrinate a,c diamide + [Reduced NADPH---hemoprotein reductase] <=> 2 Triphosphate + 2 Adenosyl cobyrinate a,c diamide + [Oxidized NADPH---hemoprotein reductase] (R12184, EC 2.5.1.17). Catalysed by cob(I)alamin adenosyltransferase: C2747_08975.
* Adenosyl cobyrinate hexaamide => Adenosyl cobinamide. ATP + Adenosyl cobyrinate hexaamide + (R)-1-Aminopropan-2-ol <=> ADP + Orthophosphate + Adenosyl cobinamide (R07302, EC 6.3.1.10). Catalysed by adenosylcobinamide-phosphate synthase: C2747_07880.
* Adenosyl cobyrinate hexaamide => Adenosyl cobinamide phosphate. Adenosyl cobyrinate hexaamide + D-1-Aminopropan-2-ol O-phosphate + ATP <=> Adenosyl cobinamide phosphate + ADP + Orthophosphate (R06529, EC 6.3.1.10). Catalysed by adenosylcobinamide-phosphate synthase: C2747_07880.
* Coproporphyrin III => Fe-coproporphyrin III. Fe-coproporphyrin III + 2 H+ <=> Coproporphyrin III + Fe2+ (R11329, EC 4.99.1.9). Catalysed by protoporphyrin/coproporphyrin ferrochelatase: C2747_08930.
* Cob(I)yrinate a,c diamide => Adenosyl cobyrinate a,c diamide. Cob(I)yrinate a,c diamide + ATP <=> Adenosyl cobyrinate a,c diamide + Triphosphate (R05220, EC 2.5.1.17). Catalysed by cob(I)alamin adenosyltransferase: C2747_08975.
* Uroporphyrinogen I => Coproporphyrinogen I. Uroporphyrinogen I <=> Coproporphyrinogen I + 4 CO2 (R04972, EC 4.1.1.37). Catalysed by uroporphyrinogen decarboxylase: C2747_00120, C2747_06765.
* Protoporphyrin => Magnesium protoporphyrin. ATP + Protoporphyrin + Magnesium cation + H2O <=> ADP + Orthophosphate + Magnesium protoporphyrin + 2 H+ (R03877, EC 6.6.1.1). Catalysed by magnesium chelatase subunit H: C2747_06860; magnesium chelatase subunit D: C2747_06980; magnesium chelatase subunit I: bchI (C2747_06985).
* Magnesium protoporphyrin => Magnesium protoporphyrin monomethyl ester. S-Adenosyl-L-methionine + Magnesium protoporphyrin <=> S-Adenosyl-L-homocysteine + Magnesium protoporphyrin monomethyl ester (R04237, EC 2.1.1.11). Catalysed by magnesium-protoporphyrin O-methyltransferase: C2747_06850.
* Magnesium protoporphyrin monomethyl ester => 13(1)-Hydroxy-magnesium-protoporphyrin IX 13-monomethyl ester. Magnesium protoporphyrin monomethyl ester + NADPH + H+ + Oxygen <=> 13(1)-Hydroxy-magnesium-protoporphyrin IX 13-monomethyl ester + NADP+ + H2O (R06265, EC 1.14.13.81). Catalysed by magnesium-protoporphyrin IX monomethyl ester (oxidative) cyclase: acsF (C2747_06820).
* 13(1)-Hydroxy-magnesium-protoporphyrin IX 13-monomethyl ester => 13(1)-Oxo-magnesium-protoporphyrin IX 13-monomethyl ester. 13(1)-Hydroxy-magnesium-protoporphyrin IX 13-monomethyl ester + NADPH + H+ + Oxygen <=> 13(1)-Oxo-magnesium-protoporphyrin IX 13-monomethyl ester + NADP+ + 2 H2O (R06266, EC 1.14.13.81). Catalysed by magnesium-protoporphyrin IX monomethyl ester (oxidative) cyclase: acsF.
* 13(1)-Oxo-magnesium-protoporphyrin IX 13-monomethyl ester => Divinylprotochlorophyllide. 13(1)-Oxo-magnesium-protoporphyrin IX 13-monomethyl ester + NADPH + H+ + Oxygen <=> Divinylprotochlorophyllide + NADP+ + 2 H2O (R06267, EC 1.14.13.81). Catalysed by magnesium-protoporphyrin IX monomethyl ester (oxidative) cyclase: acsF.
* Chlorophyllide => Chlorophyll a. Chlorophyllide + Phytyl diphosphate <=> Chlorophyll a + Diphosphate (R06284, EC 2.5.1.62). Catalysed by chlorophyll/bacteriochlorophyll a synthase: chlG (C2747_06805).
* Chlorophyllide => 3-Vinylbacteriochlorophyllide a. Chlorophyllide + 2 Reduced ferredoxin + ATP + H2O + 2 H+ <=> 3-Vinylbacteriochlorophyllide a + 2 Oxidized ferredoxin + ADP + Orthophosphate (R09053, EC 1.3.7.15). Catalysed by 3,8-divinyl chlorophyllide a/chlorophyllide a reductase subunit X: C2747_06955; 3,8-divinyl chlorophyllide a/chlorophyllide a reductase subunit Y: bchY (C2747_06950); 3,8-divinyl chlorophyllide a/chlorophyllide a reductase subunit Z: bchZ (C2747_06945).
* 3-Vinylbacteriochlorophyllide a => 3-Hydroxyethylbacteriochlorophyllide a. 3-Vinylbacteriochlorophyllide a + H2O <=> 3-Hydroxyethylbacteriochlorophyllide a (R09054, EC 4.2.1.165). Catalysed by 3-vinyl bacteriochlorophyllide hydratase: bchF (C2747_06875).
* 3-Hydroxyethylbacteriochlorophyllide a => Bacteriochlorophyllide a. 3-Hydroxyethylbacteriochlorophyllide a + NAD+ <=> Bacteriochlorophyllide a + NADH + H+ (R09055, EC 1.1.1.396). Catalysed by bacteriochlorophyllide a dehydrogenase: bchC (C2747_06960).
* Bacteriochlorophyllide b => Geranylgeranyl bacteriochlorophyllide b. Bacteriochlorophyllide b + Geranylgeranyl diphosphate <=> Geranylgeranyl bacteriochlorophyllide b + Diphosphate (R11517, EC 2.5.1.133). Catalysed by chlorophyll/bacteriochlorophyll a synthase: chlG.
* Geranylgeranyl bacteriochlorophyllide b => Bacteriochlorophyll b. Geranylgeranyl bacteriochlorophyllide b + 3 NADPH + 3 H+ <=> Bacteriochlorophyll b + 3 NADP+ (R11518, EC 1.3.1.111). Catalysed by geranylgeranyl diphosphate/geranylgeranyl-bacteriochlorophyllide a reductase: C2747_06795.
* Bacteriochlorophyllide a => Geranylgeranyl bacteriochlorophyllide a. Geranylgeranyl diphosphate + Bacteriochlorophyllide a <=> Geranylgeranyl bacteriochlorophyllide a + Diphosphate (R11514, EC 2.5.1.133). Catalysed by chlorophyll/bacteriochlorophyll a synthase: chlG.
* Geranylgeranyl bacteriochlorophyllide a => Bacteriochlorophyll a. Bacteriochlorophyll a + 3 NADP+ <=> Geranylgeranyl bacteriochlorophyllide a + 3 NADPH + 3 H+ (R11226, EC 1.3.1.111). Catalysed by geranylgeranyl diphosphate/geranylgeranyl-bacteriochlorophyllide a reductase: C2747_06795.
* Chlorophyllide => 3-Hydroxyethylchlorophyllide a. Chlorophyllide + H2O <=> 3-Hydroxyethylchlorophyllide a (R09059, EC 4.2.1.165). Catalysed by 3-vinyl bacteriochlorophyllide hydratase: bchF.
* 3-Hydroxyethylchlorophyllide a => 3-Hydroxyethylbacteriochlorophyllide a. 3-Hydroxyethylchlorophyllide a + 2 Reduced ferredoxin + ATP + H2O + 2 H+ <=> 3-Hydroxyethylbacteriochlorophyllide a + 2 Oxidized ferredoxin + ADP + Orthophosphate (R09060, EC 1.3.7.15). Catalysed by 3,8-divinyl chlorophyllide a/chlorophyllide a reductase subunit X: C2747_06955; 3,8-divinyl chlorophyllide a/chlorophyllide a reductase subunit Y: bchY; 3,8-divinyl chlorophyllide a/chlorophyllide a reductase subunit Z: bchZ.
* Chlorophyllide b => Chlorophyll b. Chlorophyllide b + Phytyl diphosphate <=> Chlorophyll b + Diphosphate (R09067, EC 2.5.1.62). Catalysed by chlorophyll/bacteriochlorophyll a synthase: chlG.
* Protochlorophyllide => Chlorophyllide. Chlorophyllide + Oxidized ferredoxin + 2 ADP + 2 Orthophosphate <=> Protochlorophyllide + Reduced ferredoxin + 2 ATP + 2 H2O (R06282, EC 1.3.7.7). Catalysed by light-independent protochlorophyllide reductase subunit L: C2747_06855; light-independent protochlorophyllide reductase subunit N: C2747_06870; light-independent protochlorophyllide reductase subunit B: C2747_06865.
* Heme => Heme O. Heme + H2O + trans,trans-Farnesyl diphosphate <=> Heme O + Diphosphate (R07411, EC 2.5.1.141). Catalysed by heme o synthase: C2747_09665.
* Heme O => Heme A. Heme O + H2O + 2 Acceptor <=> Heme A + 2 Reduced acceptor (R07412, EC 1.17.99.9). Catalysed by heme a synthase: C2747_09670.
* Cob(I)alamin => Cobamide coenzyme. ATP + Cob(I)alamin <=> Triphosphate + Cobamide coenzyme (R01492, EC 2.5.1.17). Catalysed by cob(I)alamin adenosyltransferase: C2747_08975.
* Cobinamide => Adenosyl cobinamide. ATP + Cobinamide <=> Triphosphate + Adenosyl cobinamide (R07268, EC 2.5.1.17). Catalysed by cob(I)alamin adenosyltransferase: C2747_08975.
